A KEGG organism pathway
Organism: Bacteroides fragilis YCH46 (Prokaryotes > Bacteria > Bacteroidota > Bacteroides)
Genes are placed on KEGG's reference pathway by orthology. The organism may not use every step.

## Reactions
  D-Glucose => D-Glucose 6-phosphate. ATP + D-Glucose <=> ADP + D-Glucose 6-phosphate (R00299, EC 2.7.1.1, 2.7.1.2). Catalysed by hexokinase: BF2523; glucokinase: BF0562, BF1751.

This pathway is Neomycin, kanamycin and gentamicin biosynthesis - Bacteroides fragilis YCH46.
KEGG pathway bfr00524
Class: Metabolism > Biosynthesis of other secondary metabolites
